A KEGG organism pathway
Organism: Microbacterium maritypicum (Prokaryotes > Bacteria > Actinomycetota > Microbacterium)
Projected from a reference pathway through KEGG orthologs, so not all of it need apply to this organism.

Reaction sequence 1:
(1) D-Glyceraldehyde 3-phosphate + Pyruvate <=> 1-Deoxy-D-xylulose 5-phosphate. Pyruvate + D-Glyceraldehyde 3-phosphate <=> 1-Deoxy-D-xylulose 5-phosphate + CO2 (R05636, EC 2.2.1.7). Catalysed by 1-deoxy-D-xylulose-5-phosphate synthase: dxs (NMQ05_08460).
(2) 1-Deoxy-D-xylulose 5-phosphate => 2-C-Methyl-D-erythritol 4-phosphate. 2-C-Methyl-D-erythritol 4-phosphate + NADP+ <=> 1-Deoxy-D-xylulose 5-phosphate + NADPH + H+ (R05688, EC 1.1.1.267). Catalysed by 1-deoxy-D-xylulose-5-phosphate reductoisomerase: dxr (NMQ05_10665).
(3) 2-C-Methyl-D-erythritol 4-phosphate => 4-(Cytidine 5'-diphospho)-2-C-methyl-D-erythritol. 2-C-Methyl-D-erythritol 4-phosphate + CTP <=> 4-(Cytidine 5'-diphospho)-2-C-methyl-D-erythritol + Diphosphate (R05633, EC 2.7.7.60). Catalysed by 2-C-methyl-D-erythritol 4-phosphate cytidylyltransferase / 2-C-methyl-D-erythritol 2,4-cyclodiphosphate synthase: ispD (NMQ05_13690).
(4) 4-(Cytidine 5'-diphospho)-2-C-methyl-D-erythritol => 2-Phospho-4-(cytidine 5'-diphospho)-2-C-methyl-D-erythritol. 4-(Cytidine 5'-diphospho)-2-C-methyl-D-erythritol + ATP <=> 2-Phospho-4-(cytidine 5'-diphospho)-2-C-methyl-D-erythritol + ADP (R05634, EC 2.7.1.148). Catalysed by 4-diphosphocytidyl-2-C-methyl-D-erythritol kinase: NMQ05_12645.
(5) 2-Phospho-4-(cytidine 5'-diphospho)-2-C-methyl-D-erythritol => 2-C-Methyl-D-erythritol 2,4-cyclodiphosphate. 2-Phospho-4-(cytidine 5'-diphospho)-2-C-methyl-D-erythritol <=> 2-C-Methyl-D-erythritol 2,4-cyclodiphosphate + CMP (R05637, EC 4.6.1.12). Catalysed by 2-C-methyl-D-erythritol 4-phosphate cytidylyltransferase / 2-C-methyl-D-erythritol 2,4-cyclodiphosphate synthase: ispD.
(6) 2-C-Methyl-D-erythritol 2,4-cyclodiphosphate => 1-Hydroxy-2-methyl-2-butenyl 4-diphosphate. 2-C-Methyl-D-erythritol 2,4-cyclodiphosphate + 2 Reduced ferredoxin <=> 1-Hydroxy-2-methyl-2-butenyl 4-diphosphate + H2O + 2 Oxidized ferredoxin (R08689, EC 1.17.7.1). Catalysed by (E)-4-hydroxy-3-methylbut-2-enyl-diphosphate synthase: ispG (NMQ05_10620). Alternatively: 1-Hydroxy-2-methyl-2-butenyl 4-diphosphate + H2O + Oxidized flavodoxin <=> 2-C-Methyl-D-erythritol 2,4-cyclodiphosphate + Reduced flavodoxin (R10859, EC 1.17.7.3). Catalysed by (E)-4-hydroxy-3-methylbut-2-enyl-diphosphate synthase: ispG.
(7) 1-Hydroxy-2-methyl-2-butenyl 4-diphosphate => Isopentenyl diphosphate. 1-Hydroxy-2-methyl-2-butenyl 4-diphosphate + 2 Reduced ferredoxin + 2 H+ <=> Isopentenyl diphosphate + 2 Oxidized ferredoxin + H2O (R05884, EC 1.17.7.4). Catalysed by 4-hydroxy-3-methylbut-2-en-1-yl diphosphate reductase: NMQ05_12080.
(8) Isopentenyl diphosphate <=> Dimethylallyl diphosphate (R01123, EC 5.3.3.2). Catalysed by isopentenyl-diphosphate Delta-isomerase: idi (NMQ05_13440).

Reaction sequence 2:
(1) Dimethylallyl diphosphate + Isopentenyl diphosphate => Geranyl diphosphate. Dimethylallyl diphosphate + Isopentenyl diphosphate <=> Diphosphate + Geranyl diphosphate (R01658, EC 2.5.1.1). Catalysed by geranylgeranyl diphosphate synthase, type I: NMQ05_07125; geranylgeranyl diphosphate synthase, type II: NMQ05_13445.
(2) Geranyl diphosphate + Isopentenyl diphosphate => trans,trans-Farnesyl diphosphate. Geranyl diphosphate + Isopentenyl diphosphate <=> Diphosphate + trans,trans-Farnesyl diphosphate (R02003, EC 2.5.1.10). Catalysed by geranylgeranyl diphosphate synthase, type I: NMQ05_07125; geranylgeranyl diphosphate synthase, type II: NMQ05_13445.
(3) trans,trans-Farnesyl diphosphate + Isopentenyl diphosphate => Geranylgeranyl diphosphate. trans,trans-Farnesyl diphosphate + Isopentenyl diphosphate <=> Diphosphate + Geranylgeranyl diphosphate (R02061, EC 2.5.1.29). Catalysed by geranylgeranyl diphosphate synthase, type I: NMQ05_07125; geranylgeranyl diphosphate synthase, type II: NMQ05_13445.

Further reactions:
* Acetyl-CoA <=> Acetoacetyl-CoA. 2 Acetyl-CoA <=> CoA + Acetoacetyl-CoA (R00238, EC 2.3.1.9). Catalysed by acetyl-CoA C-acetyltransferase: NMQ05_10155.
* Geranyl diphosphate + Isopentenyl diphosphate => 2-cis,6-trans-Farnesyl diphosphate. Geranyl diphosphate + Isopentenyl diphosphate <=> 2-cis,6-trans-Farnesyl diphosphate + Diphosphate (R08528, EC 2.5.1.68). Catalysed by short-chain Z-isoprenyl diphosphate synthase: NMQ05_12120.
* 1-Hydroxy-2-methyl-2-butenyl 4-diphosphate => Dimethylallyl diphosphate. Dimethylallyl diphosphate + 2 Oxidized ferredoxin + H2O <=> 1-Hydroxy-2-methyl-2-butenyl 4-diphosphate + 2 Reduced ferredoxin + 2 H+ (R08210, EC 1.17.7.4). Catalysed by 4-hydroxy-3-methylbut-2-en-1-yl diphosphate reductase: NMQ05_12080.
* trans,trans-Farnesyl diphosphate => di-trans,poly-cis-Undecaprenyl diphosphate. trans,trans-Farnesyl diphosphate + 8 Isopentenyl diphosphate <=> di-trans,poly-cis-Undecaprenyl diphosphate + 8 Diphosphate (R06447, EC 2.5.1.31). Catalysed by undecaprenyl diphosphate synthase: NMQ05_07940.

The pathway described above: Terpenoid backbone biosynthesis - Microbacterium maritypicum
KEGG pathway mliq00900
Class: Metabolism > Metabolism of terpenoids and polyketides

Terpenoids, also known as isoprenoids, are a large class of natural products consisting of isoprene (C5) units. There are two biosynthetic pathways, the mevalonate pathway and the non-mevalonate pathway or the MEP/DOXP pathway, for the terpenoid building blocks: isopentenyl diphosphate (IPP) and dimethylallyl diphosphate (DMAPP). The action of prenyltransferases then generates higher-order building blocks: geranyl diphosphate (GPP), farsenyl diphosphate (FPP), and geranylgeranyl diphosphate (GGPP), which are the precursors of monoterpenoids (C10), sesquiterpenoids (C15), and diterpenoids (C20), respectively. Condensation of these building blocks gives rise to the precursors of sterols (C30) and carotenoids (C40). The MEP/DOXP pathway is absent in higher animals and fungi, but in green plants the MEP/DOXP and mevalonate pathways co-exist in separate cellular compartments. The MEP/DOXP pathway, operating in the plastids, is responsible for the formation of essential oil monoterpenes and linalyl acetate, some sesquiterpenes, diterpenes, and carotenoids and phytol. The mevalonate pathway, operating in the cytosol, gives rise to triterpenes, sterols, and most sesquiterpenes.

Modules complete in this genome:
* C10-C20 isoprenoid biosynthesis, bacteria (M00364)
* C10-C20 isoprenoid biosynthesis, archaea (M00365)
* C5 isoprenoid biosynthesis, non-mevalonate pathway (M00096)
